AGORA2 Oceanobacillus jeddahense S5: Glycolysis/gluconeogenesis
Organism: Oceanobacillus jeddahense S5
32 reactions and 63 genes.
Reactions are grouped by the subsystem they have in other AGORA2 strains.

1. 6-phospho-beta-glucosidase (6PHBG), EC 3.2.1.86
   H2O + Salicin 6-phosphate => 2-(Hydroxymethyl)phenol + D-Glucose 6-phosphate  (cytoplasm)
   Genes: BN986_RS09295 or BN986_RS09685 or BN986_RS02960

2. alpha-D-Glucose 6-phosphate ketol-isomerase (G6PI), EC 5.3.1.9
   D-Glucose 6-phosphate <=> beta-D-glucose 6-phosphate  (cytoplasm)
   Genes: BN986_RS07535

3. beta-D-Glucose 6-phosphate ketol-isomerase (G6PI3), EC 5.3.1.9
   beta-D-glucose 6-phosphate <=> D-Fructose 6-phosphate  (cytoplasm)
   Genes: BN986_RS07535

4. Phosphofructokinase (PFK), EC 2.7.1.11
   ATP + D-Fructose 6-phosphate => ADP + D-Fructose 1,6-bisphosphate + H+  (cytoplasm)
   Genes: BN986_RS18865 or BN986_RS10685

5. Fructose-Bisphosphate Aldolase (FBA), EC 4.1.2.13
   D-Fructose 1,6-bisphosphate <=> Dihydroxyacetone phosphate + Glyceraldehyde 3-phosphate  (cytoplasm)
   Genes: BN986_RS05100 or BN986_RS03450 or BN986_RS18845 or BN986_RS02325

6. Triose-Phosphate Isomerase (TPI), EC 5.3.1.1
   Dihydroxyacetone phosphate <=> Glyceraldehyde 3-phosphate  (cytoplasm)
   Genes: BN986_RS06840 or BN986_RS05105 or BN986_RS07770

7. Glyceraldehyde-3-Phosphate Dehydrogenase (GAPD), EC 1.2.1.12, 1.2.1.59
   Glyceraldehyde 3-phosphate + NAD+ + phosphate <=> 3-Phospho-D-glyceroyl phosphate + H+ + NADH  (cytoplasm)
   Genes: BN986_RS15805 or BN986_RS06830

8. Acylphosphatase (ACYP), EC 3.6.1.7
   3-Phospho-D-glyceroyl phosphate + H2O => 3-Phospho-D-glycerate + H+ + phosphate  (cytoplasm)
   Genes: BN986_RS14405

9. Phosphoglycerate Kinase (PGK), EC 2.7.2.3
   3-Phospho-D-glycerate + ATP <=> 3-Phospho-D-glyceroyl phosphate + ADP  (cytoplasm)
   Genes: BN986_RS06835

10. Phosphoglycerate Mutase (PGM), EC 5.4.2.1, 5.4.2.11, 5.4.2.12
   D-Glycerate 2-phosphate <=> 3-Phospho-D-glycerate  (cytoplasm)
   Genes: BN986_RS09730 or BN986_RS18915 or BN986_RS06845

11. Fructose-Bisphosphatase (FBP), EC 3.1.3.11
   D-Fructose 1,6-bisphosphate + H2O => D-Fructose 6-phosphate + phosphate  (cytoplasm)
   Genes: BN986_RS24175 or BN986_RS18720

12. Glucose-6-Phosphate Isomerase (PGI), EC 5.3.1.9
   D-Glucose 6-phosphate <=> D-Fructose 6-phosphate  (cytoplasm)
   Genes: BN986_RS07535

13. Phosphoglucomutase (PGMT), EC 5.4.2.2, 5.4.2.5, 5.4.2.8
   D-Glucose 1-phosphate <=> D-Glucose 6-phosphate  (cytoplasm)
   Genes: BN986_RS09825

14. Salicin 6 phosphate glucohydrolase (6PHBG2), EC 3.2.1.86
   H2O + Salicin 6-phosphate => 2-(Hydroxymethyl)phenol + beta-D-glucose 6-phosphate  (cytoplasm)
   Genes: BN986_RS02960 or BN986_RS09295 or BN986_RS09685

15. Arbutin 6-phosphate glucohydrolase (AB6PGH), EC 3.2.1.86
   Arbutin 6-phosphate + H2O => D-Glucose 6-phosphate + Hydroquinone  (cytoplasm)
   Genes: BN986_RS02960 or BN986_RS09685 or BN986_RS09295

16. Arbutin 6-phosphate glucohydrolase (AB6PGH2), EC 3.2.1.86
   Arbutin 6-phosphate + H2O => beta-D-glucose 6-phosphate + Hydroquinone  (cytoplasm)
   Genes: BN986_RS09685 or BN986_RS09295 or BN986_RS02960

17. alcohol dehydrogenase (ethanol) (ALCD2x), EC 1.1.1.1, 1.1.1.71
   Ethanol + NAD+ <=> Acetaldehyde + H+ + NADH  (cytoplasm)
   Genes: BN986_RS18800 or BN986_RS10750 or BN986_RS05150 or BN986_RS23100 or BN986_RS18725 or BN986_RS10430 or BN986_RS02145 or BN986_RS18390 or BN986_RS01505

18. Aldehyde Dehydrogenase (Acetaldehyde, NAD) (ALDD2x), EC 1.2.1.3, 1.2.1.5
   Acetaldehyde + H2O + NAD+ => Acetate + 2 H+ + NADH  (cytoplasm)
   Genes: BN986_RS07850 or BN986_RS06290 or BN986_RS16340 or BN986_RS15000 or BN986_RS05155 or BN986_RS02150 or BN986_RS25495 or BN986_RS08535 or BN986_RS04840

19. Acetyl Coenzyme A Synthetase (ACS), EC 6.2.1.1
   Acetate + ATP + CoA => Acetyl-CoA + AMP + Diphosphate  (cytoplasm)
   Genes: BN986_RS00380

20. pyruvate dehydrogenase (dihydrolipoamide) reversible (PDHbr), EC 2.3.1.12
   S-Acetyldihydrolipoamide + CoA <=> Acetyl-CoA + dihydrolipoamide  (cytoplasm)
   Genes: BN986_RS10910 or BN986_RS12925 or BN986_RS16885

21. pyruvate dehydrogenase (dihydrolipoamide dehydrogenase) (PDHc), EC 1.8.1.4
   dihydrolipoamide + NAD+ => H+ + lipoamide + NADH  (cytoplasm)
   Genes: BN986_RS15050 or BN986_RS12890 or BN986_RS26210 or BN986_RS16880 or BN986_RS10915

22. aldehyde dehydrogenase D glyceraldehyde NAD (ALDD8x)
   D-Glyceraldehyde + H2O + NAD+ => D-glycerate + 2 H+ + NADH  (cytoplasm)
   Genes: BN986_RS05155 or BN986_RS02150 or BN986_RS16340 or BN986_RS15000 or BN986_RS07850 or BN986_RS06290 or BN986_RS08535 or BN986_RS04840 or BN986_RS25495

23. 6-phospho-beta-glucosidase (BGLA1), EC 3.2.1.86
   6-Phospho-beta-D-glucosyl-(1,4)-D-glucose + H2O => D-Glucose 6-phosphate + D-glucose  (cytoplasm)
   Genes: BN986_RS09685 or BN986_RS09295 or BN986_RS02960

24. Hexokinase (D-Glucose:ATP) (HEX1), EC 2.7.1.1, 2.7.1.2
   ATP + D-glucose => ADP + D-Glucose 6-phosphate + H+  (cytoplasm)
   Genes: BN986_RS24665 or BN986_RS01720

25. Enolase (ENO), EC 4.2.1.11
   D-Glycerate 2-phosphate <=> H2O + Phosphoenolpyruvate  (cytoplasm)
   Genes: BN986_RS06850

26. Pyruvate Kinase (PYK), EC 2.7.1.40
   ADP + H+ + Phosphoenolpyruvate => ATP + Pyruvate  (cytoplasm)
   Genes: BN986_RS10690

27. L-Lactate Dehydrogenase (LDH_L), EC 1.1.1.27
   L-lactate + NAD+ <=> H+ + NADH + Pyruvate  (cytoplasm)
   Genes: BN986_RS08630 or BN986_RS19390 or BN986_RS02060

28. phosphoenolpyruvate synthase (PPS), EC 2.7.9.2
   ATP + H2O + Pyruvate => AMP + 2 H+ + Phosphoenolpyruvate + phosphate  (cytoplasm)
   Genes: BN986_RS04135

29. fructose-1-phosphate kinase (FRUK), EC 2.7.1.56
   ATP + D-Fructose 1-phosphate => ADP + D-Fructose 1,6-bisphosphate + H+  (cytoplasm)
   Genes: (BN986_RS02240 or BN986_RS23035) and (BN986_RS02240 or BN986_RS05390)

30. glucose-1-phosphate adenylyltransferase (GLGC), EC 2.7.7.27
   ATP + D-Glucose 1-phosphate + H+ => ADP alpha-D-glucoside(2-) + Diphosphate  (cytoplasm)
   Genes: BN986_RS09835 and BN986_RS09840

31. ATPD-glucose 6-phosphotransferase (HEXb), EC 2.7.1.1
   ATP + beta D-glucose => ADP + beta-D-glucose 6-phosphate + H+  (cytoplasm)
   Genes: BN986_RS24665 or BN986_RS01720

32. Phosphofructokinase (PFK_2), EC 2.7.1.11
   ATP + D-Tagatose 6-phosphate => ADP + H+ + D-Tagatose 1,6-biphosphate  (cytoplasm)
   Genes: ((BN986_RS02240 or BN986_RS23035) and (BN986_RS02240 or BN986_RS05390)) or BN986_RS10685 or BN986_RS18865